Organism: Vallitalea guaymasensis. Proteins placed by automatic annotation (unreviewed entries).

Sub-pathway: FMN from riboflavin (ATP route)
Step 1 of 1: riboflavin kinase (EC 2.7.1.26); FAD synthase (EC 2.7.7.2). Genes: HYG85_24150 (A0A8J8MFI1)
  riboflavin + ATP = FMN + ADP + H(+) [RHEA:14357]
  FMN + ATP + H(+) = FAD + diphosphate [RHEA:17237]

Pathway: FMN biosynthesis (cofactor biosynthesis) in Vallitalea guaymasensis.
